Pathway: Glycerolipid metabolism - Urbifossiella limnaea
KEGG pathway uli00561
Organism: Urbifossiella limnaea (Prokaryotes > Bacteria > Planctomycetota > Urbifossiella)
Derived from the reference map by orthology, which does not show that the pathway is active here.
Only part of this genome's gene assignments is listed here.
Class: Metabolism > Lipid metabolism

[Acylglycerol degradation (module M00098, partly present)]
(1) Triacylglycerol => 1,2-Diacyl-sn-glycerol. Triacylglycerol + H2O <=> 1,2-Diacyl-sn-glycerol + Fatty acid (R02250, EC 3.1.1.3). Catalysed by triacylglycerol lipase: lipA_1 (ETAA1_01710).
(2) 1,2-Diacyl-sn-glycerol => 1-Acylglycerol. 1,2-Diacyl-sn-glycerol + H2O <=> 1-Acylglycerol + Fatty acid (R02687, EC 3.1.1.3). Catalysed by triacylglycerol lipase: lipA_1.
(3) 1-Acylglycerol => Glycerol. Reaction R01351.

[Further reactions]
Glycerol => sn-Glycerol 3-phosphate. ATP + Glycerol <=> ADP + sn-Glycerol 3-phosphate (R00847, EC 2.7.1.30). Catalysed by glycerol kinase: glpK (ETAA1_09950).
1,2-Diacyl-sn-glycerol => Phosphatidate. ATP + 1,2-Diacyl-sn-glycerol <=> ADP + Phosphatidate (R02240, EC 2.7.1.107). Catalysed by diacylglycerol kinase (ATP): dagK_1 (ETAA1_29060), dagK_2 (ETAA1_35640).
1,2-Diacyl-sn-glycerol => 1,2-Diacyl-3-alpha-D-glucosyl-sn-glycerol. UDP-glucose + 1,2-Diacyl-sn-glycerol <=> UDP + 1,2-Diacyl-3-alpha-D-glucosyl-sn-glycerol (R10850, EC 2.4.1.337). Catalysed by 1,2-diacylglycerol 3-alpha-glucosyltransferase/glucuronosyltransferase: mgtA (ETAA1_04880).
D-Glyceraldehyde <=> D-Glycerate. D-Glyceraldehyde + NAD+ + H2O <=> D-Glycerate + NADH + H+ (R01752, EC 1.2.1.3). Catalysed by aldehyde dehydrogenase (NAD+): aldHT (ETAA1_24920), betB (ETAA1_52020).
D-Glycerate => 2-Phospho-D-glycerate. D-Glycerate + ATP <=> 2-Phospho-D-glycerate + ADP (R08572, EC 2.7.1.165). Catalysed by glycerate 2-kinase: ttuD (ETAA1_25920).
